A KEGG organism pathway
Organism: Komagataeibacter oboediens (Prokaryotes > Bacteria > Alphaproteobacteria > Komagataeibacter)
Genes are placed on KEGG's reference pathway by orthology. The organism may not use every step.

Reactions
* Phenylacetaldehyde => Phenylacetic acid. Phenylacetaldehyde + NAD+ + H2O <=> Phenylacetic acid + NADH + H+ (R02536, EC 1.2.1.39). Catalysed by phenylacetaldehyde dehydrogenase: LV478_14515.
* Phenylacetonitrile => Phenylacetic acid. Phenylacetonitrile + 2 H2O <=> Phenylacetic acid + Ammonia (R07855, EC 3.5.5.1). Catalysed by nitrilase: LV478_01220, LV478_00285.

Name of this pathway: Styrene degradation - Komagataeibacter oboediens
KEGG pathway koi00643
Class: Metabolism > Xenobiotics biodegradation and metabolism
